Dimethylallyl diphosphate biosynthesis in Symbiodinium necroappetens

Class: Isoprenoid biosynthesis. Proteins placed by automatic annotation (unreviewed entries).

Other members. Genes: FDFT1 (SNEC2469_LOCUS6705, A0A812MRT6)
